Pavir.2NG242800 targets (part 3 of 7)
Panicum virgatum, PlantRegMap

Genes with the motif in their promoter, continued:
Pavir.9NG229900, Pavir.3KG481000, Pavir.2KG450300, Pavir.9KG572700, Pavir.7KG266500, Pavir.1NG211400, Pavir.7KG290300, Pavir.1KG328400, Pavir.8NG277800, Pavir.3KG093600, Pavir.9NG162800, Pavir.4KG393400, Pavir.4NG030400, Pavir.1KG553300, Pavir.2NG345900, Pavir.2KG402300, Pavir.2KG071600, Pavir.J438200, Pavir.1KG158500, Pavir.2KG310500, Pavir.6KG203400, Pavir.4KG224800, Pavir.2KG081800, Pavir.5NG115300, Pavir.5NG324000,
Pavir.6KG152900, Pavir.9KG570500, Pavir.2KG571700, Pavir.5NG002800, Pavir.9KG295000, Pavir.9KG554300, Pavir.3NG235300, Pavir.2NG417200, Pavir.9KG465400, Pavir.2NG490400, Pavir.7NG157400, Pavir.J221800, Pavir.3KG370400, Pavir.J510600, Pavir.5KG276100, Pavir.3KG525500, Pavir.4KG085100, Pavir.4NG012200, Pavir.2NG261700, Pavir.4KG070900, Pavir.J287700, Pavir.9KG276800, Pavir.2NG597600, Pavir.9NG370200, Pavir.2NG522900,
Pavir.3KG163500, Pavir.6KG159500, Pavir.9NG085200, Pavir.3KG233200, Pavir.7KG152200, Pavir.9NG206900, Pavir.2KG248900, Pavir.9NG575000, Pavir.2NG392300, Pavir.5KG329000, Pavir.J178500, Pavir.9KG244300, Pavir.6NG321700, Pavir.9KG357200, Pavir.1NG229200, Pavir.3KG291700, Pavir.2NG333100, Pavir.7KG384700, Pavir.5NG538400, Pavir.1KG217600, Pavir.7NG444000, Pavir.9KG456800, Pavir.9KG179900, Pavir.5KG217600, Pavir.9NG448200,
Pavir.5NG096600, Pavir.7NG431700, Pavir.1KG324600, Pavir.5KG028600, Pavir.5NG307700, Pavir.7NG113000, Pavir.1NG383100, Pavir.5NG562300, Pavir.9NG643600, Pavir.6KG133900, Pavir.1NG413300, Pavir.1KG274200, Pavir.1KG178400, Pavir.6KG113400, Pavir.J432900, Pavir.9KG044700, Pavir.4KG311700, Pavir.5KG545600, Pavir.8NG092400, Pavir.7KG049900, Pavir.7KG203800, Pavir.2NG628500, Pavir.3KG524800, Pavir.3NG131100, Pavir.1KG321300,
Pavir.9NG318100, Pavir.8NG231100, Pavir.9KG019000, Pavir.1NG315400, Pavir.5NG171600, Pavir.4NG087100, Pavir.J407600, Pavir.2KG234500, Pavir.J726400, Pavir.1NG081200, Pavir.9KG061300, Pavir.3KG544000, Pavir.1NG283500, Pavir.6NG030800, Pavir.1KG238100, Pavir.5KG112000, Pavir.1KG016200, Pavir.5NG534600, Pavir.9KG243600, Pavir.5KG780700, Pavir.4KG358800, Pavir.5KG183000, Pavir.2NG446500, Pavir.J353600, Pavir.2NG030200,
Pavir.6NG126700, Pavir.7KG429200, Pavir.9KG495700, Pavir.9NG078600, Pavir.8NG190600, Pavir.2KG013800, Pavir.5KG153300, Pavir.4NG059700, Pavir.2NG230400, Pavir.J763100, Pavir.3NG198800, Pavir.9KG145800, Pavir.2KG118800, Pavir.9NG133200, Pavir.8KG141800, Pavir.1NG511700, Pavir.9NG050700, Pavir.4KG108000, Pavir.9KG281200, Pavir.2KG541500, Pavir.8KG395800, Pavir.9KG519200, Pavir.2NG206200, Pavir.9KG185200, Pavir.J539500,
Pavir.5NG384900, Pavir.9NG717700, Pavir.7KG284500, Pavir.1KG256100, Pavir.3KG220100, Pavir.9NG069900, Pavir.3KG211800, Pavir.5NG471800, Pavir.9KG466400, Pavir.3KG154400, Pavir.1KG224100, Pavir.2NG181500, Pavir.7NG320300, Pavir.5KG335100, Pavir.3NG218700, Pavir.1KG428200, Pavir.7KG007900, Pavir.5KG458100, Pavir.4NG278500, Pavir.1KG348900, Pavir.1KG259400, Pavir.9KG213600, Pavir.7NG106900, Pavir.1KG236300, Pavir.6NG117200,
Pavir.5KG350600, Pavir.2NG372900, Pavir.8NG113400, Pavir.1KG294000, Pavir.1KG465600, Pavir.7NG131500, Pavir.2NG124100, Pavir.9KG016000, Pavir.8NG182200, Pavir.2KG568600, Pavir.6KG280400, Pavir.6KG012700, Pavir.5KG083700, Pavir.4NG270800, Pavir.J203900, Pavir.8NG083100, Pavir.1KG444900, Pavir.9KG323500, Pavir.7KG106700, Pavir.2NG485100, Pavir.5NG106800, Pavir.9KG302100, Pavir.9KG315200, Pavir.9KG537500, Pavir.4NG005900,
Pavir.9KG416700, Pavir.7KG104600, Pavir.5NG271700, Pavir.2NG130900, Pavir.5KG526000, Pavir.J105300, Pavir.2KG350700, Pavir.9NG534000, Pavir.3NG046100, Pavir.5NG533700, Pavir.1KG472000, Pavir.9KG093500, Pavir.5NG247900, Pavir.2KG125200, Pavir.6NG079300, Pavir.4KG289900, Pavir.2KG257700, Pavir.J213700, Pavir.5KG113000, Pavir.J287500, Pavir.1KG180900, Pavir.2NG265100, Pavir.5NG355500, Pavir.6NG038600, Pavir.7NG256400,
Pavir.9NG630200, Pavir.8NG111300, Pavir.5KG725900, Pavir.2NG103800, Pavir.2NG506400, Pavir.6NG115800, Pavir.8KG154100, Pavir.2KG386700, Pavir.5KG220400, Pavir.J516500, Pavir.9KG655600, Pavir.J629400, Pavir.9KG387800, Pavir.2KG549500, Pavir.5KG163200, Pavir.2KG333500, Pavir.8KG271400, Pavir.8KG314000, Pavir.6KG158700, Pavir.7NG102700, Pavir.9NG064600, Pavir.9NG798800, Pavir.5KG699800, Pavir.4KG357900, Pavir.9NG134900,
Pavir.J684400, Pavir.2NG024700, Pavir.1KG026600, Pavir.4NG280800, Pavir.4KG249400, Pavir.1KG209600, Pavir.9NG832800, Pavir.9KG155700, Pavir.8NG197800, Pavir.6NG257100, Pavir.7NG250200, Pavir.1KG463900, Pavir.J473500, Pavir.6KG368400, Pavir.3KG412100, Pavir.3NG280700, Pavir.6NG078400, Pavir.4NG296100, Pavir.4KG241900, Pavir.5KG508400, Pavir.8KG135500, Pavir.8NG010300, Pavir.5KG313700, Pavir.8NG249600, Pavir.2NG016500,
Pavir.J485200, Pavir.9NG689700, Pavir.6KG117600, Pavir.7KG416400, Pavir.6KG337500, Pavir.9KG652600, Pavir.3KG156000, Pavir.2KG380700, Pavir.5KG343800, Pavir.7NG274700, Pavir.5NG126000, Pavir.8KG391000, Pavir.8KG041700, Pavir.9NG193700, Pavir.1KG557500, Pavir.8KG010600, Pavir.J751300, Pavir.4NG208900, Pavir.4NG083300, Pavir.9KG435100, Pavir.8KG097100, Pavir.9NG764400, Pavir.4NG312400, Pavir.7NG224000, Pavir.9KG010400,
Pavir.2NG413000, Pavir.1KG423300, Pavir.9NG616700, Pavir.J254500, Pavir.9NG276700, Pavir.1NG544100, Pavir.J441900, Pavir.9KG455100, Pavir.1KG042400, Pavir.9NG008400, Pavir.1NG010700, Pavir.5NG500200, Pavir.7NG127300, Pavir.5KG012000, Pavir.7NG033800, Pavir.5KG506100, Pavir.9KG245900, Pavir.9KG177300, Pavir.9NG372200, Pavir.2NG278100, Pavir.7KG279200, Pavir.5NG597800, Pavir.9KG491400, Pavir.9NG825300, Pavir.9KG338800,
Pavir.1NG199400, Pavir.2NG353800, Pavir.9KG544900, Pavir.1NG261100, Pavir.9NG048700, Pavir.J574900, Pavir.3NG004800, Pavir.J346900, Pavir.6NG293200, Pavir.9KG388000, Pavir.J739100, Pavir.8NG113300, Pavir.2NG218200, Pavir.9NG573400, Pavir.3KG517600, Pavir.3NG296000, Pavir.9NG382200, Pavir.9KG229400, Pavir.5NG502200, Pavir.5KG135600, Pavir.6KG374700, Pavir.2NG246300, Pavir.2NG078700, Pavir.9KG372000, Pavir.7NG003700,
Pavir.1KG223100, Pavir.6NG190800, Pavir.1NG079500, Pavir.9KG281300, Pavir.9KG126900, Pavir.4KG344600, Pavir.3KG551900, Pavir.7KG418100, Pavir.7NG233700, Pavir.7NG250900, Pavir.3NG014500, Pavir.9NG666900, Pavir.9NG768300, Pavir.4KG236000, Pavir.1NG205600, Pavir.4KG241100, Pavir.6NG194700, Pavir.7NG437200, Pavir.9NG771600, Pavir.1NG135600, Pavir.J605000, Pavir.4KG368900, Pavir.J023500, Pavir.J688800, Pavir.3KG250400,
Pavir.7KG315400, Pavir.1KG407000, Pavir.8NG150800, Pavir.5NG559100, Pavir.8KG211200, Pavir.1KG503600, Pavir.3NG279800, Pavir.9KG496900, Pavir.9KG303700, Pavir.9NG311700, Pavir.9NG725200, Pavir.7KG310300, Pavir.1NG267700, Pavir.5NG021400, Pavir.6NG034000, Pavir.6NG045000, Pavir.5KG726000, Pavir.5KG281600, Pavir.5KG154400, Pavir.3KG338200, Pavir.J238800, Pavir.6KG332200, Pavir.3KG529300, Pavir.2KG083900, Pavir.9KG527900,
Pavir.2KG155600, Pavir.9KG078900, Pavir.4NG195300, Pavir.9KG643900, Pavir.5NG242800, Pavir.7KG365300, Pavir.2KG385700, Pavir.J369200, Pavir.5NG571600, Pavir.2KG214700, Pavir.8NG053100, Pavir.6KG054600, Pavir.4KG093900, Pavir.3NG216200, Pavir.9KG077500, Pavir.8KG353900, Pavir.5NG226900, Pavir.6NG293000, Pavir.J188700, Pavir.1KG412800, Pavir.7NG229500, Pavir.5KG064800, Pavir.2KG488700, Pavir.3NG305900, Pavir.3NG055700,
Pavir.9KG037500, Pavir.J785200, Pavir.6NG239400, Pavir.2NG159200, Pavir.7KG299900, Pavir.7NG110200, Pavir.7KG195500, Pavir.J647200, Pavir.9KG489000, Pavir.1KG487100, Pavir.8KG052800, Pavir.4NG107800, Pavir.7NG440200, Pavir.J527700, Pavir.9KG456500, Pavir.2KG117800, Pavir.4KG098000, Pavir.5NG243100, Pavir.3NG241800, Pavir.5NG465400, Pavir.5KG380400, Pavir.9KG228600, Pavir.2KG047100, Pavir.1NG215400, Pavir.3NG290200,
Pavir.9KG524800, Pavir.5KG751400, Pavir.5KG093600, Pavir.1KG446100, Pavir.1NG009400, Pavir.2KG087900, Pavir.2NG294000, Pavir.8KG284400, Pavir.5NG298300, Pavir.6KG100900, Pavir.9KG144000, Pavir.9KG232300, Pavir.4KG281700, Pavir.9NG007300, Pavir.3KG429800, Pavir.2KG078700, Pavir.6NG353100, Pavir.3NG185500, Pavir.3KG575900, Pavir.2KG126000, Pavir.3KG498800, Pavir.6NG134400, Pavir.4NG110300, Pavir.1KG075800, Pavir.7KG087500,
Pavir.9KG226200, Pavir.5KG628400, Pavir.5KG595600, Pavir.J760100, Pavir.9KG561200, Pavir.5KG077200, Pavir.6KG021100, Pavir.9NG458100, Pavir.5KG294700, Pavir.6KG204500, Pavir.5NG484000, Pavir.5KG557600, Pavir.6NG274200, Pavir.7KG137800, Pavir.5NG469200, Pavir.3KG079900, Pavir.9NG324000, Pavir.7NG251800, Pavir.9KG528400, Pavir.3NG238900, Pavir.5KG709700, Pavir.3NG273700, Pavir.4NG297000, Pavir.1KG144600, Pavir.5KG085100,
Pavir.2NG639800, Pavir.4KG041900, Pavir.3KG107400, Pavir.5NG554700, Pavir.2KG362400, Pavir.6KG389600, Pavir.J572500, Pavir.J289400, Pavir.9KG156000, Pavir.8KG024500, Pavir.5KG324500, Pavir.1NG163200, Pavir.J510400, Pavir.2KG569300, Pavir.8KG330000, Pavir.6KG277100, Pavir.J684100, Pavir.5KG399700, Pavir.9NG499600, Pavir.4KG250900, Pavir.6KG180000, Pavir.2KG594000, Pavir.2KG317800, Pavir.1NG500700, Pavir.9KG320700,
Pavir.3KG059800, Pavir.9KG267800, Pavir.7KG304500, Pavir.9NG558900, Pavir.J527200, Pavir.2NG583300, Pavir.6KG082300, Pavir.6KG250400, Pavir.5NG297200, Pavir.1NG451900, Pavir.5NG093100, Pavir.2KG189900, Pavir.2NG145700, Pavir.J234400, Pavir.2KG445300, Pavir.5NG537700, Pavir.2NG355900, Pavir.7KG185800, Pavir.9NG028300, Pavir.5KG601000, Pavir.9KG176200, Pavir.5KG534700, Pavir.2KG334100, Pavir.3KG188300, Pavir.1KG523800,
Pavir.9KG404000, Pavir.8NG022500, Pavir.5NG343600, Pavir.1NG307700, Pavir.4NG134700, Pavir.3KG182600, Pavir.3KG297400, Pavir.2NG349800, Pavir.7KG378900, Pavir.5NG375000, Pavir.1NG238600, Pavir.1NG205200, Pavir.7NG040800, Pavir.6KG165000, Pavir.9KG168200, Pavir.5KG216700, Pavir.9KG376900, Pavir.4NG076700, Pavir.1KG315900, Pavir.4KG397000, Pavir.1NG001700, Pavir.4KG387400, Pavir.2NG468100, Pavir.4NG184200, Pavir.2KG368000,
Pavir.4KG324900, Pavir.J330300, Pavir.7KG369900, Pavir.9KG192900, Pavir.3NG052800, Pavir.9NG403100, Pavir.5KG530700, Pavir.3NG293600, Pavir.1KG262500, Pavir.5NG043400, Pavir.2KG572100, Pavir.9NG026100, Pavir.5KG097900, Pavir.1NG109500, Pavir.2NG573300, Pavir.5KG563700, Pavir.5NG468500, Pavir.1KG088400, Pavir.8NG313900, Pavir.9NG681600, Pavir.5KG437700, Pavir.2KG453900, Pavir.9KG198600, Pavir.5NG105200, Pavir.9KG300800,
Pavir.9NG410800, Pavir.1NG121600, Pavir.6NG310000, Pavir.5NG387100, Pavir.9KG576300, Pavir.6NG280100, Pavir.3KG403300, Pavir.2KG038000, Pavir.8NG140100, Pavir.3KG463500, Pavir.5NG546300, Pavir.5KG576300, Pavir.2KG257500, Pavir.9KG017600, Pavir.2KG001600, Pavir.5KG407100, Pavir.3KG305700, Pavir.J706700, Pavir.8KG355400, Pavir.3NG124600, Pavir.9KG345500, Pavir.7NG362900, Pavir.5KG395900, Pavir.1KG068000, Pavir.7NG338800,
Pavir.9NG255500, Pavir.J456800, Pavir.3KG516100, Pavir.7KG217300, Pavir.9NG441500, Pavir.5NG126800, Pavir.6NG072400, Pavir.4KG365400, Pavir.2NG040500, Pavir.J373200, Pavir.2NG000600, Pavir.1NG489200, Pavir.7NG377000, Pavir.4KG107200, Pavir.9NG456500, Pavir.1KG154000, Pavir.2NG351500, Pavir.1NG181900, Pavir.6KG287400, Pavir.7NG269000, Pavir.7KG352800, Pavir.J566700, Pavir.5NG283100, Pavir.6NG307600, Pavir.6KG344800,
Pavir.9NG825400, Pavir.1KG551000, Pavir.4KG091100, Pavir.3KG097100, Pavir.7KG203600, Pavir.5NG532700, Pavir.8KG361500, Pavir.7KG385300, Pavir.1NG187200, Pavir.1NG168800, Pavir.5KG211100, Pavir.6KG296600, Pavir.7NG342300, Pavir.9NG594900, Pavir.3KG570700, Pavir.2KG165800, Pavir.1KG459000, Pavir.8KG034000, Pavir.8KG091200, Pavir.7KG306000, Pavir.J400100, Pavir.6KG257100, Pavir.4NG291800, Pavir.7KG132200, Pavir.5NG282100,
Pavir.5KG724100, Pavir.3KG217900, Pavir.1KG285400, Pavir.4NG005200, Pavir.8NG003100, Pavir.9NG092200, Pavir.2NG027000, Pavir.2NG195600, Pavir.4NG319900, Pavir.5KG698000, Pavir.7NG347000, Pavir.4KG041400, Pavir.1KG303600, Pavir.3KG397400, Pavir.3KG107700, Pavir.J228200, Pavir.9NG734400, Pavir.9NG417300, Pavir.3NG002600, Pavir.2KG303600, Pavir.8KG076700, Pavir.5KG030300, Pavir.5NG058200, Pavir.3KG041800, Pavir.8NG308100,
Pavir.9KG511800, Pavir.2KG387100, Pavir.9NG397400, Pavir.9KG159200, Pavir.3KG542300, Pavir.4NG198700, Pavir.3NG254000, Pavir.2KG585900, Pavir.4NG323800, Pavir.8KG239200, Pavir.7KG142300, Pavir.1KG546100, Pavir.1NG351700, Pavir.7NG139800, Pavir.2NG014700, Pavir.5KG449200, Pavir.4NG062600, Pavir.9NG086800, Pavir.9NG694100, Pavir.9KG370300, Pavir.9NG687600, Pavir.9KG377400, Pavir.7KG031200, Pavir.9NG683300, Pavir.1NG041600,
Pavir.9NG548500, Pavir.4KG267700, Pavir.5NG596400, Pavir.4KG094800, Pavir.6NG227200, Pavir.4KG309600, Pavir.2NG598000, Pavir.4KG115300, Pavir.5NG222600, Pavir.7NG218000, Pavir.2NG444700, Pavir.5KG030000, Pavir.3KG388800, Pavir.7NG229700, Pavir.9NG111000, Pavir.2KG316000, Pavir.4KG063100, Pavir.2KG174500, Pavir.9KG611500, Pavir.9KG182100, Pavir.6KG033000, Pavir.9KG209200, Pavir.4KG178200, Pavir.1KG188900, Pavir.7NG399900,
Pavir.J602300, Pavir.1KG492300, Pavir.3KG479300, Pavir.4NG247400, Pavir.9KG631500, Pavir.8KG137600, Pavir.9NG798400, Pavir.1KG318200, Pavir.5KG648000, Pavir.5NG606600, Pavir.5NG602800, Pavir.1NG373000, Pavir.1NG477800, Pavir.8NG189200, Pavir.8KG021900, Pavir.5KG259000, Pavir.7NG413600, Pavir.7KG314200, Pavir.2NG352500, Pavir.9NG459100, Pavir.1KG498200, Pavir.9KG342700, Pavir.J592700, Pavir.7NG289200, Pavir.9NG068900,
Pavir.5KG680400, Pavir.4KG005500, Pavir.6KG186300, Pavir.2KG303900, Pavir.1KG554200, Pavir.4NG312000, Pavir.4KG402700, Pavir.5NG210600, Pavir.3NG116800, Pavir.1NG353000, Pavir.3NG013800, Pavir.1NG124800, Pavir.5NG045200, Pavir.5KG029100, Pavir.5NG366400, Pavir.3NG044300, Pavir.6KG149700, Pavir.5NG014100, Pavir.6KG188800, Pavir.9NG243700, Pavir.J749500, Pavir.8KG089200, Pavir.7KG356700, Pavir.7KG179800, Pavir.5KG583700,
Pavir.J785800, Pavir.7KG181400, Pavir.4KG228600, Pavir.2KG413700, Pavir.8NG332500, Pavir.8NG337100, Pavir.2NG399700, Pavir.3NG097900, Pavir.7KG038300, Pavir.J244600, Pavir.5NG132200, Pavir.7NG413800, Pavir.1NG458800, Pavir.1KG061400, Pavir.5NG386100, Pavir.5KG243100, Pavir.9NG721500, Pavir.5KG662500, Pavir.1KG253000, Pavir.5NG349200, Pavir.8NG348800, Pavir.9NG538200, Pavir.J141600, Pavir.9KG062700, Pavir.5NG406700,
Pavir.1NG166900, Pavir.4KG344100, Pavir.2NG550600, Pavir.J494300, Pavir.9NG793800, Pavir.4KG221600, Pavir.5KG129600, Pavir.9NG850500, Pavir.2NG284100, Pavir.3KG031200, Pavir.1KG082600, Pavir.7KG087000, Pavir.3NG199300, Pavir.3NG216600, Pavir.4NG157900, Pavir.9KG006200, Pavir.9NG851800, Pavir.9KG388800, Pavir.2KG526100, Pavir.6KG084500, Pavir.2KG383500, Pavir.8KG084400, Pavir.5NG594000, Pavir.8NG072200, Pavir.J625700,
Pavir.5KG110200, Pavir.4KG325900, Pavir.6KG291800, Pavir.1NG505800, Pavir.6KG362400, Pavir.7KG421700, Pavir.2NG367400, Pavir.2NG160800, Pavir.6KG067800, Pavir.6KG272200, Pavir.J158500, Pavir.9KG397700, Pavir.1KG000100, Pavir.5NG268100, Pavir.2NG265200, Pavir.9NG366400, Pavir.1NG302600, Pavir.4KG370700, Pavir.2KG183800, Pavir.9NG752300, Pavir.9KG168800, Pavir.1NG293100, Pavir.5NG312400, Pavir.5KG779400, Pavir.5KG181300,
Pavir.2KG136000, Pavir.2NG200600, Pavir.3KG179300, Pavir.3NG098500, Pavir.J319700, Pavir.6NG041400, Pavir.7NG040700, Pavir.2NG039000, Pavir.9NG736600, Pavir.6NG185900, Pavir.6NG025000, Pavir.6KG101900, Pavir.8NG007500, Pavir.9NG000600, Pavir.3NG225500, Pavir.9KG592600, Pavir.5NG382200, Pavir.9KG409200, Pavir.7NG143800, Pavir.6KG094500, Pavir.3KG131500, Pavir.5KG087200, Pavir.5NG522700, Pavir.4NG313300, Pavir.6KG048400,
Pavir.9KG299100, Pavir.9NG393400, Pavir.J425000, Pavir.5KG673000, Pavir.1KG283700, Pavir.4KG107600, Pavir.1KG467000, Pavir.3KG177500, Pavir.7KG065000, Pavir.9NG051200, Pavir.6KG301500, Pavir.1NG442900, Pavir.2KG421100, Pavir.9NG311400, Pavir.4KG193200, Pavir.4KG066600, Pavir.9NG803600, Pavir.5NG043900, Pavir.3NG098800, Pavir.J334800, Pavir.J610900, Pavir.5KG423300, Pavir.1KG336000, Pavir.1KG078300, Pavir.J265300,
Pavir.3KG481900, Pavir.5NG040400, Pavir.2KG543600, Pavir.2NG162400, Pavir.2NG125000, Pavir.5NG195100, Pavir.J341200, Pavir.9KG594500, Pavir.9KG465200, Pavir.8KG181200, Pavir.2KG268800, Pavir.2KG046200, Pavir.J389800, Pavir.3KG125900, Pavir.J646100, Pavir.5KG610100, Pavir.4KG240900, Pavir.5NG130900, Pavir.8KG096500, Pavir.3NG217400, Pavir.4NG145900, Pavir.2NG418000, Pavir.1KG186100, Pavir.3NG316700, Pavir.6KG028300,
Pavir.2KG219900, Pavir.4NG051800, Pavir.2KG379800, Pavir.1KG340100, Pavir.7KG087400, Pavir.2KG164200, Pavir.1NG054200, Pavir.5KG160300, Pavir.9KG422700, Pavir.3KG447600, Pavir.1NG561300, Pavir.6KG017300, Pavir.4KG381300, Pavir.2KG544300, Pavir.7KG043400, Pavir.4NG322100, Pavir.J078600, Pavir.7NG152600, Pavir.1NG112500, Pavir.9NG603500, Pavir.2KG558100, Pavir.6KG359300, Pavir.6NG176300, Pavir.8KG366200, Pavir.2KG329500,
Pavir.5KG547600, Pavir.9KG652200, Pavir.2KG537200, Pavir.2NG290800, Pavir.5KG102700, Pavir.8NG224000, Pavir.9NG167600, Pavir.3NG258800, Pavir.3KG447900, Pavir.3KG207100, Pavir.2NG431800, Pavir.9NG313300, Pavir.1KG350900, Pavir.5NG648600, Pavir.2NG268000, Pavir.1NG550300, Pavir.4NG229900, Pavir.2KG234700, Pavir.9NG072700, Pavir.2KG033200, Pavir.9NG483900, Pavir.6KG384200, Pavir.9NG156000, Pavir.2NG547500, Pavir.2KG220500,
Pavir.9KG135500, Pavir.7NG238800, Pavir.5KG077000, Pavir.4NG284400, Pavir.3KG386400, Pavir.5KG396800, Pavir.1KG272100, Pavir.5NG376700, Pavir.8KG019300, Pavir.7NG015400, Pavir.2NG406200, Pavir.J273300, Pavir.8KG280100, Pavir.3KG032700, Pavir.2KG102600, Pavir.J485400, Pavir.4NG312300, Pavir.2KG575000, Pavir.6KG153000, Pavir.3KG556600, Pavir.8NG235200, Pavir.9NG525100, Pavir.9KG104800, Pavir.4KG328700, Pavir.9KG592800,
Pavir.7NG286600, Pavir.2KG063300, Pavir.2KG171900, Pavir.1KG519700, Pavir.9NG243600, Pavir.4NG316700, Pavir.1NG553100, Pavir.5NG197100, Pavir.5KG781800, Pavir.1NG324000, Pavir.5NG385900, Pavir.J026800, Pavir.4NG197800, Pavir.J201300, Pavir.5NG293500, Pavir.5NG615300, Pavir.9NG151600, Pavir.5NG568500, Pavir.7KG346100, Pavir.2NG440600, Pavir.9NG708800, Pavir.7KG146100, Pavir.3KG477500, Pavir.7KG180800, Pavir.5NG062600,
Pavir.5NG569000, Pavir.7NG010100, Pavir.9NG592600, Pavir.3KG318700, Pavir.9NG670700, Pavir.3NG318900, Pavir.9NG446400, Pavir.2NG370900, Pavir.4KG063400, Pavir.9NG524900, Pavir.9NG365600, Pavir.8KG174600, Pavir.5KG249700, Pavir.6KG052800, Pavir.5KG655300, Pavir.8KG195600, Pavir.8NG273600, Pavir.7KG149900, Pavir.2NG199100, Pavir.4KG014600, Pavir.5NG456400, Pavir.3NG258200, Pavir.6NG169900, Pavir.2KG448500, Pavir.1KG088800,
Pavir.8KG100300, Pavir.5NG154300, Pavir.4KG405900, Pavir.5KG081700, Pavir.1KG396700, Pavir.9KG366100, Pavir.2KG473200, Pavir.1KG498300, Pavir.4KG204300, Pavir.5NG049100, Pavir.3KG448300, Pavir.1KG243700, Pavir.1KG083400, Pavir.3NG027400, Pavir.7NG195000, Pavir.6NG213600, Pavir.4KG370500, Pavir.9KG152400, Pavir.5KG467500, Pavir.2NG506700, Pavir.J579500, Pavir.5NG568300, Pavir.2NG536100, Pavir.8NG181800, Pavir.3KG216300,
Pavir.2NG115200, Pavir.6NG323100, Pavir.6KG203800, Pavir.2NG631300, Pavir.2KG493100, Pavir.9NG098400, Pavir.5KG757900, Pavir.5NG086900, Pavir.9KG572800, Pavir.5NG410300, Pavir.5NG145800, Pavir.5KG730800, Pavir.J256300, Pavir.7NG081300, Pavir.5KG753700, Pavir.9KG059600, Pavir.4KG409800, Pavir.4NG005100, Pavir.2NG462700, Pavir.5NG265500, Pavir.3NG092500, Pavir.3KG011900, Pavir.7NG349200, Pavir.3KG153900, Pavir.8KG365000,
Pavir.9KG263800, Pavir.3KG242100, Pavir.3KG180600, Pavir.9KG555100, Pavir.9NG326600, Pavir.6NG016700, Pavir.6KG208600, Pavir.3KG070500, Pavir.3NG203600, Pavir.4NG246600, Pavir.9KG144100, Pavir.2KG177800, Pavir.5KG218300, Pavir.1NG538000, Pavir.2NG280600, Pavir.6KG375200, Pavir.7KG419700, Pavir.J356500, Pavir.3KG485300, Pavir.6NG103300, Pavir.8NG202300, Pavir.2NG385000, Pavir.9NG166600, Pavir.2KG335400, Pavir.5KG463800,
Pavir.7KG038000, Pavir.3NG051100, Pavir.7KG131000, Pavir.1NG059400, Pavir.J496800, Pavir.2NG161000, Pavir.9KG281500, Pavir.3KG307800, Pavir.5KG603600, Pavir.3KG330700, Pavir.6KG300300, Pavir.J304800, Pavir.7KG277600, Pavir.9NG056900, Pavir.3KG324500, Pavir.5KG716100, Pavir.3KG345700, Pavir.1NG554900, Pavir.7NG114200, Pavir.1KG394000, Pavir.4KG392200, Pavir.4NG173600, Pavir.1KG300100, Pavir.1NG560300, Pavir.3KG179600,
Pavir.2NG222900, Pavir.1KG341400, Pavir.6NG066400, Pavir.J477000, Pavir.7NG038700, Pavir.5KG739800, Pavir.6KG227400, Pavir.5KG106200, Pavir.4NG189800, Pavir.J705900, Pavir.2NG151400, Pavir.7NG154400, Pavir.2NG621200, Pavir.2NG255600, Pavir.J137800, Pavir.5NG439700, Pavir.7KG062000, Pavir.6KG310000, Pavir.1NG465100, Pavir.6KG186900, Pavir.7NG273200, Pavir.3NG202800, Pavir.9KG183700, Pavir.3KG486500, Pavir.9NG136400,
Pavir.5NG157800, Pavir.5NG489400, Pavir.2KG087500, Pavir.3KG152300, Pavir.5KG539000, Pavir.4KG070200, Pavir.2KG247600, Pavir.9NG630300, Pavir.3KG084000, Pavir.1NG552000, Pavir.8NG341100, Pavir.3NG180700, Pavir.7NG331100, Pavir.2NG623100, Pavir.6KG412400, Pavir.1KG360200, Pavir.J156200, Pavir.3NG243400, Pavir.3KG240600, Pavir.6NG174500, Pavir.6KG285400, Pavir.5KG633100, Pavir.2NG404400, Pavir.3KG487000, Pavir.9NG563700,
Pavir.3KG307100, Pavir.7NG003000, Pavir.1KG139900, Pavir.2NG488400, Pavir.J676700, Pavir.9NG512400, Pavir.6NG335000, Pavir.3NG151700, Pavir.5KG181100, Pavir.8KG020500, Pavir.2NG196800, Pavir.J542700, Pavir.4KG117800, Pavir.9KG605900, Pavir.5KG224600, Pavir.6NG358800, Pavir.9NG045200, Pavir.8NG115600, Pavir.9KG636200, Pavir.1NG073400, Pavir.1KG545000, Pavir.2NG062600, Pavir.9KG038700, Pavir.6NG256500, Pavir.1KG282400,
Pavir.4KG234800, Pavir.5NG007800, Pavir.6NG250200, Pavir.6KG378700, Pavir.7NG321500, Pavir.4NG251700, Pavir.1NG061300, Pavir.9KG595900, Pavir.3KG119800, Pavir.3NG090600, Pavir.2NG449400, Pavir.4KG145600, Pavir.3NG145500, Pavir.5NG390300, Pavir.6KG358300, Pavir.5KG729200, Pavir.J411500, Pavir.6KG037600, Pavir.4NG281500, Pavir.6NG158500, Pavir.9KG115600, Pavir.9NG327500, Pavir.3NG241500, Pavir.J199600, Pavir.7KG318900,
Pavir.6KG258700, Pavir.J665600, Pavir.9KG136400, Pavir.2NG640600, Pavir.5NG491000, Pavir.9KG264000, Pavir.9NG164800, Pavir.5KG494400, Pavir.4NG264700, Pavir.8KG257900, Pavir.9NG158200, Pavir.3KG432500, Pavir.6NG139000, Pavir.7KG041200, Pavir.5KG315000, Pavir.5KG338100, Pavir.J707900, Pavir.5NG626200, Pavir.7KG083900, Pavir.2KG551500, Pavir.5NG390600, Pavir.8NG157600, Pavir.5NG609900, Pavir.1KG189600, Pavir.5NG113600,
Pavir.3KG545000, Pavir.2KG289000, Pavir.3NG312800, Pavir.9KG229300, Pavir.7KG309100, Pavir.4NG315000, Pavir.8NG255100, Pavir.7NG103100, Pavir.7KG121800, Pavir.1NG514300, Pavir.2NG484100, Pavir.5NG191300, Pavir.5NG364900, Pavir.6KG064300, Pavir.4KG094700, Pavir.6KG096300, Pavir.1KG138500, Pavir.4NG155500, Pavir.1KG498900, Pavir.3NG133600, Pavir.9KG285100, Pavir.4KG184900, Pavir.9NG733400, Pavir.2KG171200, Pavir.2NG498700,
Pavir.3KG290400, Pavir.3NG232100, Pavir.6KG131400, Pavir.1NG415700, Pavir.9KG154600, Pavir.9KG315000, Pavir.5KG588400, Pavir.8NG072000, Pavir.J779400, Pavir.3NG115600, Pavir.5KG092900, Pavir.7NG033000, Pavir.J051300, Pavir.2NG649200, Pavir.2NG433000, Pavir.1KG047200, Pavir.7KG133400, Pavir.6NG304500, Pavir.1NG386700, Pavir.4NG041400, Pavir.1KG292800, Pavir.2KG222400, Pavir.J252500, Pavir.5KG782200, Pavir.1NG313600,
Pavir.2KG018100, Pavir.2KG143100, Pavir.7KG431900, Pavir.2KG218800, Pavir.9KG488800, Pavir.8NG248700, Pavir.3KG157700, Pavir.2NG160200, Pavir.6NG126800, Pavir.8NG043400, Pavir.2KG335100, Pavir.4NG137700, Pavir.2KG176900, Pavir.2KG482200, Pavir.1NG326300, Pavir.4NG268700, Pavir.2NG634500, Pavir.4NG117800, Pavir.7KG184400, Pavir.6KG068200, Pavir.9KG538800, Pavir.6KG370600, Pavir.8KG369300, Pavir.9NG489100, Pavir.J772900,
Pavir.8KG311800, Pavir.7KG079800, Pavir.2KG482600, Pavir.8NG043500, Pavir.7KG304700, Pavir.5KG101500, Pavir.5KG377100, Pavir.7KG027400, Pavir.9NG475900, Pavir.5KG567600, Pavir.6NG273600, Pavir.7NG333200, Pavir.9KG641500, Pavir.2KG264600, Pavir.1KG135100, Pavir.6NG317600, Pavir.7NG444700, Pavir.9NG855400, Pavir.5NG473700, Pavir.2NG093600, Pavir.4NG063400, Pavir.4KG123400, Pavir.2NG225100, Pavir.1NG078400, Pavir.1KG191500,
Pavir.J640800, Pavir.9KG611200, Pavir.2KG023800, Pavir.9NG206400, Pavir.5KG112900, Pavir.9KG083400, Pavir.2KG559100, Pavir.9NG724400, Pavir.3KG253800, Pavir.6KG262200, Pavir.5KG506700, Pavir.J507700, Pavir.1KG279400, Pavir.6KG228800, Pavir.J152500, Pavir.9NG052200, Pavir.J696300, Pavir.3NG282800, Pavir.9NG599900, Pavir.1KG462600, Pavir.3KG121100, Pavir.2NG341000, Pavir.6NG298900, Pavir.1NG538800, Pavir.9KG264500,
Pavir.9NG213600, Pavir.7NG321000, Pavir.2NG346800, Pavir.8NG026600, Pavir.1KG119900, Pavir.2KG053200, Pavir.9KG101900, Pavir.9NG716600, Pavir.9NG678100, Pavir.6KG390700, Pavir.3KG531000, Pavir.5NG289900, Pavir.8KG117300, Pavir.J079300, Pavir.5KG162300, Pavir.5KG590400, Pavir.9NG052900, Pavir.2NG522800, Pavir.8NG315700, Pavir.7NG387300, Pavir.2KG469500, Pavir.1KG054100, Pavir.6NG056200, Pavir.7NG426100, Pavir.1NG008300,
Pavir.3NG185400, Pavir.9NG583500, Pavir.9NG803900, Pavir.J448200, Pavir.9NG582800, Pavir.J235200, Pavir.2KG196000, Pavir.7NG214700, Pavir.6KG133000, Pavir.4KG371700, Pavir.1NG069100, Pavir.4KG311500, Pavir.2NG353700, Pavir.7KG003400, Pavir.9NG380300, Pavir.1NG219500, Pavir.3NG045900, Pavir.7KG106100, Pavir.3KG437100, Pavir.1KG005200, Pavir.2NG602400, Pavir.7NG251500, Pavir.3KG199000, Pavir.9NG036300, Pavir.1NG471100
